Pathway: map04900 - Talaromyces rugulosus
KEGG pathway trg04900
Organism: Talaromyces rugulosus (Eukaryotes > Fungi > Ascomycetes > Eurotiomycetes)
Projected from a reference pathway through KEGG orthologs, so not all of it need apply to this organism.

Genes
- TRUGW13939_10656: uncharacterized protein [K01052; EC 3.1.1.13]
- TRUGW13939_02693: uncharacterized protein [K01054; EC 3.1.1.23]
- TRUGW13939_00388: uncharacterized protein [K01495; EC 3.5.4.16]
- TRUGW13939_08416: uncharacterized protein [K01495; EC 3.5.4.16]
- TRUGW13939_07322: uncharacterized protein [K01593; EC 4.1.1.28, 4.1.1.105]
- TRUGW13939_07248: uncharacterized protein [K03083; EC 2.7.11.26]
- TRUGW13939_01067: uncharacterized protein [K03283]
- TRUGW13939_11471: uncharacterized protein [K03283]
- TRUGW13939_00076: uncharacterized protein [K04079]
- TRUGW13939_06415: uncharacterized protein [K04536]
- TRUGW13939_09430: uncharacterized protein [K04630]
- TRUGW13939_09477: uncharacterized protein [K04630]
- TRUGW13939_10066: uncharacterized protein [K06067; EC 3.5.1.98]
- TRUGW13939_07841: uncharacterized protein [K07203; EC 2.7.11.1]
- TRUGW13939_06069: uncharacterized protein [K15156]
